Organism: Nonomuraea dietziae. Proteins placed by automatic annotation (unreviewed entries).

Sub-pathway: sulfite from sulfate
Step 1 of 3: sulfate adenylyltransferase (EC 2.7.7.4). Genes: cysN (FHR33_006288, A0A7W5YA46)
  sulfate + ATP + H(+) = adenosine 5'-phosphosulfate + diphosphate [RHEA:18133]
Step 2 of 3: adenylyl-sulfate kinase (EC 2.7.1.25). Genes: cysC (FHR33_006300, A0A7W5VEH2)
  adenosine 5'-phosphosulfate + ATP = 3'-phosphoadenylyl sulfate + ADP + H(+) [RHEA:24152]

Pathway: hydrogen sulfide biosynthesis (sulfur metabolism) in Nonomuraea dietziae.
